MapMan bin: Protein homeostasis > ubiquitin-proteasome system > 26S proteasome > 20S core particle > alpha-type components > component alpha type-2
Species: Solanum lycopersicum
Database: MapMan bin assignment (MapMan store resource 539)
Identifier: 19.2.5.1.1.2
Parent bin: Protein homeostasis > ubiquitin-proteasome system > 26S proteasome > 20S core particle > alpha-type components

Genes assigned to this bin (2):
- LOC101245889 (proteasome subunit alpha type-2-A)
- LOC101247839 (proteasome subunit alpha type-2-B)
